Chromatin organisation > nucleosome remodeling > INO80 chromatin remodeling complex > ATPase component Ino80
Schrenkiella parvula, MapMan bin assignment (PLAZA 5.0)

Identifier: 12.4.3.1
Parent bin: Chromatin organisation > nucleosome remodeling > INO80 chromatin remodeling complex

Genes assigned to this bin (1):
- Sp5g05300
